Pathway: Ubiquinone and other terpenoid-quinone biosynthesis - Methylocystis parvus
KEGG pathway mpar00130
Organism: Methylocystis parvus (Prokaryotes > Bacteria > Alphaproteobacteria > Methylocystis)
Derived from the reference map by orthology, which does not show that the pathway is active here.
Only part of this genome's gene assignments is listed here.
Class: Metabolism > Metabolism of cofactors and vitamins

Reactions
4-Hydroxybenzoate + all-trans-Polyprenyl diphosphate => 4-Hydroxy-3-polyprenylbenzoate. all-trans-Polyprenyl diphosphate + 4-Hydroxybenzoate <=> 4-Hydroxy-3-polyprenylbenzoate + Diphosphate (R05000, EC 2.5.1.39). Catalysed by 4-hydroxybenzoate polyprenyltransferase: F7D14_12440.
2-Methoxy-6-all-trans-polyprenyl-1,4-benzoquinol => 5-Methoxy-2-methyl-3-(all-trans-polyprenyl)benzene-1,4-diol. S-Adenosyl-L-methionine + 2-Methoxy-6-all-trans-polyprenyl-1,4-benzoquinol <=> S-Adenosyl-L-homocysteine + 5-Methoxy-2-methyl-3-(all-trans-polyprenyl)benzene-1,4-diol (R09737, EC 2.1.1.201). Catalysed by demethylmenaquinone methyltransferase / 2-methoxy-6-polyprenyl-1,4-benzoquinol methylase: ubiE (F7D14_03285).
Demethylmenaquinol => Menaquinol. Demethylmenaquinol + S-Adenosyl-L-methionine <=> Menaquinol + S-Adenosyl-L-homocysteine (R09736, EC 2.1.1.163). Catalysed by demethylmenaquinone methyltransferase / 2-methoxy-6-polyprenyl-1,4-benzoquinol methylase: ubiE.
2-Polyprenyl-6-hydroxyphenol => 2-Polyprenyl-6-methoxyphenol. 2-Polyprenyl-6-hydroxyphenol + S-Adenosyl-L-methionine <=> 2-Polyprenyl-6-methoxyphenol + S-Adenosyl-L-homocysteine (R08769, EC 2.1.1.222). Catalysed by 2-polyprenyl-6-hydroxyphenyl methylase / 3-demethylubiquinone-9 3-methyltransferase: ubiG (F7D14_17395).
3-Demethylubiquinol => Ubiquinol. S-Adenosyl-L-methionine + 3-Demethylubiquinol <=> S-Adenosyl-L-homocysteine + Ubiquinol (R12657, EC 2.1.1.64). Catalysed by 2-polyprenyl-6-hydroxyphenyl methylase / 3-demethylubiquinone-9 3-methyltransferase: ubiG.
Phylloquinone => Phylloquinol. Phylloquinone + NADH + H+ <=> Phylloquinol + NAD+ (R03816, EC 1.6.5.2). Catalysed by NAD(P)H dehydrogenase (quinone): F7D14_08380.
Menaquinone => Menaquinol. Menaquinone + H+ + NADH <=> Menaquinol + NAD+ (R02964, EC 1.6.5.2). Catalysed by NAD(P)H dehydrogenase (quinone): F7D14_08380.
3-(4-Hydroxyphenyl)pyruvate => Homogentisate. 3-(4-Hydroxyphenyl)pyruvate + Oxygen <=> Homogentisate + CO2 (R02521, EC 1.13.11.27). Catalysed by 4-hydroxyphenylpyruvate dioxygenase: hppD (F7D14_10400).
2-Polyprenyl-6-methoxy-1,4-benzoquinone + S-Adenosyl-L-methionine <=> 2-Polyprenyl-3-methyl-6-methoxy-1,4-benzoquinone + S-Adenosyl-L-homocysteine (R08774). Catalysed by demethylmenaquinone methyltransferase / 2-methoxy-6-polyprenyl-1,4-benzoquinol methylase: ubiE.
